Protein lipoylation via endogenous pathway in Humitalea rosea

Class: Protein modification. Proteins placed by automatic annotation (unreviewed entries).

Sub-pathway: protein N(6)-(lipoyl)lysine from octanoyl-[acyl-carrier-protein]
Step 1 of 2: lipoyl(octanoyl) transferase (EC 2.3.1.181). Genes: lipB (C8P66_11268, A0A2W7IEX9)
  octanoyl-[ACP] + L-lysyl-[protein] = N(6)-octanoyl-L-lysyl-[protein] + holo-[ACP] + H(+) [RHEA:17665]
Step 2 of 2: lipoyl synthase (EC 2.8.1.8). Genes: lipA (C8P66_11113, A0A2W7J1Y8)
  [[Fe-S] cluster scaffold protein carrying a second [4Fe-4S](2+) cluster] + N(6)-octanoyl-L-lysyl-[protein] + 2 oxidized [2Fe-2S]-[ferredoxin] + 2 S-adenosyl-L-methionine + 4 H(+) = [[Fe-S] cluster scaffold protein] + N(6)-[(R)-dihydrolipoyl]-L-lysyl-[protein] + 4 Fe(3+) + 2 hydrogen sulfide + 2 5'-deoxyadenosine + 2 L-methionine + 2 reduced [2Fe-2S]-[ferredoxin] [RHEA:16585]
